# Methane metabolism - Azospirillum oryzae
KEGG pathway aoz00680
Organism: Azospirillum oryzae (Prokaryotes > Bacteria > Alphaproteobacteria > Azospirillum)
Derived from the reference map by orthology, which does not show that the pathway is active here.
Only part of this genome's gene assignments is listed here.
Class: Metabolism > Energy metabolism

Serine biosynthesis, glycerate-3P => serine (module M00020, complete in this genome):
1) 3-Phospho-D-glycerate => 3-Phosphonooxypyruvate. 3-Phospho-D-glycerate + NAD+ <=> 3-Phosphonooxypyruvate + NADH + H+ (R01513, EC 1.1.1.95). Catalysed by D-3-phosphoglycerate dehydrogenase / 2-oxoglutarate reductase: serA (HUE56_19045).
2) 3-Phosphonooxypyruvate => O-Phospho-L-serine. O-Phospho-L-serine + 2-Oxoglutarate <=> 3-Phosphonooxypyruvate + L-Glutamate (R04173, EC 2.6.1.52). Catalysed by phosphoserine aminotransferase: HUE56_02070.
3) O-Phospho-L-serine => L-Serine. O-Phospho-L-serine + H2O <=> L-Serine + Orthophosphate (R00582, EC 3.1.3.3). Catalysed by phosphoserine phosphatase: serB (HUE56_13725).

Formaldehyde assimilation, serine pathway (module M00346, partly present):
1) Glycine => L-Serine. 5,10-Methylenetetrahydrofolate + Glycine + H2O <=> Tetrahydrofolate + L-Serine (R00945, EC 2.1.2.1). Catalysed by glycine hydroxymethyltransferase: HUE56_19165.
2) L-Serine => Hydroxypyruvate. Reaction R00588.
3) Hydroxypyruvate => D-Glycerate. D-Glycerate + NAD+ <=> Hydroxypyruvate + NADH + H+ (R01388, EC 1.1.1.29). Catalysed by glycerate dehydrogenase: HUE56_03175, HUE56_26065.
4) D-Glycerate => 2-Phospho-D-glycerate. D-Glycerate + ATP <=> 2-Phospho-D-glycerate + ADP (R08572, EC 2.7.1.165). Catalysed by glycerate 2-kinase: HUE56_07055.
5) 2-Phospho-D-glycerate <=> Phosphoenolpyruvate. 2-Phospho-D-glycerate <=> Phosphoenolpyruvate + H2O (R00658, EC 4.2.1.11). Catalysed by enolase 1/2/3: eno (HUE56_27085).
6) Phosphoenolpyruvate => Oxaloacetate. Orthophosphate + Oxaloacetate <=> H2O + Phosphoenolpyruvate + CO2 (R00345, EC 4.1.1.31). Catalysed by phosphoenolpyruvate carboxylase: ppc (HUE56_22535).
7) Oxaloacetate => (S)-Malate. (S)-Malate + NAD+ <=> Oxaloacetate + NADH + H+ (R00342, EC 1.1.1.37). Catalysed by malate dehydrogenase: mdh (HUE56_11840).
8) (S)-Malate => L-Malyl-CoA. Reaction R01256.
9) L-Malyl-CoA => Glyoxylate. Reaction R00473.
10) Glyoxylate => Glycine. Reaction R00588.

Methanofuran biosynthesis (module M00935, partly present):
1) D-Glyceraldehyde 3-phosphate => (5-Formylfuran-3-yl)methyl phosphate. (5-Formylfuran-3-yl)methyl phosphate + Orthophosphate + 2 H2O <=> 2 D-Glyceraldehyde 3-phosphate (R10935, EC 4.2.3.153). Catalysed by (5-formylfuran-3-yl)methyl phosphate synthase: HUE56_08990.
2) (5-Formylfuran-3-yl)methyl phosphate => [5-(Aminomethyl)furan-3-yl]methyl phosphate. Reaction R11038.
3) [5-(Aminomethyl)furan-3-yl]methyl phosphate => [5-(Aminomethyl)furan-3-yl]methyl diphosphate. [5-(Aminomethyl)furan-3-yl]methyl phosphate + ATP <=> [5-(Aminomethyl)furan-3-yl]methyl diphosphate + ADP (R11039, EC 2.7.4.31). Catalysed by 5-(aminomethyl)-3-furanmethanol phosphate kinase: HUE56_08970.
4) New starting compound: L-Tyrosine => Tyramine. Reaction R00736.
5) Tyramine => gamma-Glutamyltyramine. ATP + Tyramine + L-Glutamate <=> ADP + Orthophosphate + gamma-Glutamyltyramine (R10902, EC 6.3.4.24). Catalysed by tyramine---L-glutamate ligase: HUE56_08895.
6) [5-(Aminomethyl)furan-3-yl]methyl diphosphate + gamma-Glutamyltyramine => (4-{4-[2-(gamma-L-Glutamylamino)ethyl]phenoxymethyl}furan-2-yl)methanamine. [5-(Aminomethyl)furan-3-yl]methyl diphosphate + gamma-Glutamyltyramine <=> (4-{4-[2-(gamma-L-Glutamylamino)ethyl]phenoxymethyl}furan-2-yl)methanamine + Diphosphate (R11040, EC 2.5.1.131). Catalysed by (4-(4-[2-(gamma-L-glutamylamino)ethyl]phenoxymethyl)furan-2-yl)methanamine synthase: HUE56_08890.

Further reactions:
  CO2 => Formylmethanofuran. Formylmethanofuran + 2 Oxidized ferredoxin + H2O <=> Methanofuran + 2 Reduced ferredoxin + CO2 + 2 H+ (R03015, EC 1.2.7.12). Catalysed by formylmethanofuran dehydrogenase subunit A: HUE56_08945; formylmethanofuran dehydrogenase subunit B: HUE56_08940; formylmethanofuran dehydrogenase subunit C: HUE56_08955.
  Formylmethanofuran => 5-Formyl-5,6,7,8-tetrahydromethanopterin. Formylmethanofuran + 5,6,7,8-Tetrahydromethanopterin <=> Methanofuran + 5-Formyl-5,6,7,8-tetrahydromethanopterin (R03390, EC 2.3.1.101). Catalysed by formylmethanofuran--tetrahydromethanopterin N-formyltransferase: fhcD (HUE56_08950).
  5-Formyl-5,6,7,8-tetrahydromethanopterin <=> 5,10-Methenyltetrahydromethanopterin. 5,10-Methenyltetrahydromethanopterin + H2O <=> 5-Formyl-5,6,7,8-tetrahydromethanopterin + H+ (R03464, EC 3.5.4.27). Catalysed by methenyltetrahydromethanopterin cyclohydrolase: HUE56_08920.
  Acetate <=> Acetyl phosphate. ATP + Acetate <=> ADP + Acetyl phosphate (R00315, EC 2.7.2.1). Catalysed by acetate kinase: HUE56_20265.
  Acetyl phosphate <=> Acetyl-CoA. Acetyl-CoA + Orthophosphate <=> CoA + Acetyl phosphate (R00230, EC 2.3.1.8). Catalysed by phosphate acetyltransferase: HUE56_20270.
  Acetate <=> Acetyl-CoA. ATP + Acetate + CoA <=> AMP + Diphosphate + Acetyl-CoA (R00235, EC 6.2.1.1). Catalysed by acetyl-CoA synthetase: acs (HUE56_12485), acsA (HUE56_25610), HUE56_26935, HUE56_29005.
  (2R)-3-Sulfolactate => 3-Sulfopyruvate. (2R)-3-Sulfolactate + NAD+ <=> 3-Sulfopyruvate + NADH + H+ (R07136, EC 1.1.1.37). Catalysed by malate dehydrogenase: mdh.
  Glycerone phosphate <=> D-Fructose 1,6-bisphosphate. D-Fructose 1,6-bisphosphate <=> Glycerone phosphate + D-Glyceraldehyde 3-phosphate (R01068, EC 4.1.2.13). Catalysed by fructose-bisphosphate aldolase, class I: HUE56_19400.
  D-Fructose 1,6-bisphosphate => D-Fructose 6-phosphate. D-Fructose 1,6-bisphosphate + H2O <=> D-Fructose 6-phosphate + Orthophosphate (R00762, EC 3.1.3.11). Catalysed by fructose-1,6-bisphosphatase II / sedoheptulose-1,7-bisphosphatase: glpX (HUE56_18750).
  D-Fructose 6-phosphate => D-Fructose 1,6-bisphosphate. ATP + D-Fructose 6-phosphate <=> ADP + D-Fructose 1,6-bisphosphate (R00756, EC 2.7.1.11). Catalysed by ATP-dependent phosphofructokinase / diphosphate-dependent phosphofructokinase: HUE56_15810.
  L-Serine => 5,10-Methylenetetrahydromethanopterin. L-Serine + 5,6,7,8-Tetrahydromethanopterin <=> 5,10-Methylenetetrahydromethanopterin + Glycine + H2O (R09099, EC 2.1.2.1). Catalysed by glycine hydroxymethyltransferase: HUE56_19165.
  5,10-Methylenetetrahydromethanopterin => 5,10-Methenyltetrahydromethanopterin. 5,10-Methylenetetrahydromethanopterin + NADP+ <=> 5,10-Methenyltetrahydromethanopterin + NADPH (R08059, EC 1.5.1.-). Catalysed by methylene-tetrahydromethanopterin dehydrogenase: HUE56_08930.
  2-Phospho-D-glycerate <=> 3-Phospho-D-glycerate (R01518, EC 5.4.2.11, 5.4.2.12). Catalysed by 2,3-bisphosphoglycerate-dependent phosphoglycerate mutase: gpmA (HUE56_24600); 2,3-bisphosphoglycerate-independent phosphoglycerate mutase: HUE56_12935.
  Formate => CO2. Formate + NAD+ <=> H+ + CO2 + NADH (R00519, EC 1.17.1.9). Catalysed by formate dehydrogenase major subunit: HUE56_05165, HUE56_20095, fdhF (HUE56_26705); formate dehydrogenase iron-sulfur subunit: HUE56_05160, HUE56_20090, HUE56_26710; formate dehydrogenase subunit delta: HUE56_26695; formate dehydrogenase subunit gamma: HUE56_05155, HUE56_20080, HUE56_26715.
  Formylmethanofuran => Formate. Formylmethanofuran + H2O <=> Formate + Methanofuran (R08060, EC 1.2.7.12). Catalysed by formylmethanofuran dehydrogenase subunit A: HUE56_08945; formylmethanofuran dehydrogenase subunit B: HUE56_08940; formylmethanofuran dehydrogenase subunit C: HUE56_08955.
  Pyruvate => Phosphoenolpyruvate. ATP + Pyruvate + H2O <=> AMP + Phosphoenolpyruvate + Orthophosphate (R00199, EC 2.7.9.2). Catalysed by pyruvate, water dikinase: ppsA (HUE56_25550).
  S-(Hydroxymethyl)glutathione => S-Formylglutathione. S-(Hydroxymethyl)glutathione + NAD+ <=> S-Formylglutathione + NADH + H+ (R06983, EC 1.1.1.284). Catalysed by S-(hydroxymethyl)glutathione dehydrogenase / alcohol dehydrogenase: HUE56_02875.
  S-Formylglutathione => Formate. S-Formylglutathione + H2O <=> Formate + Glutathione (R00527, EC 3.1.2.12). Catalysed by S-formylglutathione hydrolase: fghA (HUE56_02870).
  5,6,7,8-Tetrahydromethanopterin + Formaldehyde => 5,10-Methylenetetrahydromethanopterin. 5,6,7,8-Tetrahydromethanopterin + Formaldehyde <=> 5,10-Methylenetetrahydromethanopterin + H2O (R08058, EC 4.2.1.147). Catalysed by 5,6,7,8-tetrahydromethanopterin hydro-lyase: fae (HUE56_08815), fae (HUE56_08905).

Modules complete in this genome:
  Serine biosynthesis, glycerate-3P => serine (M00020)
